# Cell wall organisation > cell wall proteins > hydroxyproline-rich glycoprotein activities

Organism: Malus domestica
Source: MapMan bin assignment (PLAZA 5.0)

Cell wall organisation > cell wall proteins > hydroxyproline-rich glycoprotein activities > arabinogalactan-protein activities (64):
MD01G1213800 MD02G1201100 MD02G1320100 MD03G1007900 MD03G1018400 MD03G1114700 MD03G1179200 MD04G1100000 MD05G1278600 MD06G1099700 MD06G1184800 MD06G1215100 MD07G1000800 MD07G1177100 MD07G1283500 MD08G1015200 MD08G1015300 MD08G1021700 MD08G1131800 MD08G1134300 MD08G1221100 MD09G1010600 MD09G1119100 MD09G1127000 MD09G1127600
MD09G1273500 MD10G1180600 MD10G1257700 MD11G1011100 MD11G1133200 MD11G1179700 MD11G1198600 MD11G1198700 MD11G1282000 MD11G1282100 MD11G1282300 MD11G1282400 MD11G1298300 MD12G1044800 MD13G1026900 MD13G1028200 MD13G1082500 MD13G1147200 MD13G1196200 MD14G1043600 MD14G1119400 MD14G1190700 MD15G1109400 MD15G1109500 MD15G1128400
MD15G1174300 MD15G1181100 MD15G1363600 MD15G1411800 MD16G1030000 MD16G1031100 MD16G1081600 MD16G1176200 MD16G1196700 MD16G1196800 MD17G1096900 MD17G1110000 MD17G1117400 MD17G1229100

Cell wall organisation > cell wall proteins > hydroxyproline-rich glycoprotein activities > proline-rich protein activities (3):
MD03G1291600, MD03G1291700, MD11G1306600

Cell wall organisation > cell wall proteins > hydroxyproline-rich glycoprotein activities > extensin activities (18):
- MD16G1198100
- MD10G1080700
- MD05G1073600
- MD08G1032600
- MD05G1294100
- MD15G1188400
- MD17G1018800
- MD17G1236200
- MD15G1029300
- MD08G1135200
- MD04G1000500
- MD10G1272100
- MD15G1114000
- MD10G1272200
- MD10G1087900
- MD06G1008500
- MD09G1018400
- MD04G1152900

Identifier: 21.4.1
Parent bin: Cell wall organisation > cell wall proteins
Child terms with annotated genes: Cell wall organisation > cell wall proteins > hydroxyproline-rich glycoprotein activities > arabinogalactan-protein activities (64); Cell wall organisation > cell wall proteins > hydroxyproline-rich glycoprotein activities > proline-rich protein activities (3); Cell wall organisation > cell wall proteins > hydroxyproline-rich glycoprotein activities > extensin activities (18)
